Organism: Dokdonella immobilis. Proteins placed by automatic annotation (unreviewed entries).

Sub-pathway: lipid IV(A) from (3R)-3-hydroxytetradecanoyl-[acyl-carrier-protein] and UDP-N-acetyl-alpha-D-glucosamine
Step 1 of 6: acyl-[acyl-carrier-protein]--UDP-N-acetylglucosamine O-acyltransferase (EC 2.3.1.129). Genes: lpxA (SAMN05216289_12518, A0A1I4ZFF0)
  a (3R)-hydroxyacyl-[ACP] + UDP-N-acetyl-alpha-D-glucosamine = a UDP-3-O-[(3R)-3-hydroxyacyl]-N-acetyl-alpha-D-glucosamine + holo-[ACP] [RHEA:67812]
Step 2 of 6: UDP-3-O-acyl-N-acetylglucosamine deacetylase (EC 3.5.1.108). Genes: lpxC (SAMN05216289_106100, A0A1I4WWV8)
  a UDP-3-O-[(3R)-3-hydroxyacyl]-N-acetyl-alpha-D-glucosamine + H2O = a UDP-3-O-[(3R)-3-hydroxyacyl]-alpha-D-glucosamine + acetate [RHEA:67816]
Step 4 of 6: UDP-2,3-diacylglucosamine diphosphatase (EC 3.6.1.54). Genes: lpxH (SAMN05216289_10575, A0A1I4WIR1)
  UDP-2-N,3-O-bis[(3R)-3-hydroxytetradecanoyl]-alpha-D-glucosamine + H2O = 2-N,3-O-bis[(3R)-3-hydroxytetradecanoyl]-alpha-D-glucosaminyl 1-phosphate + UMP + 2 H(+) [RHEA:25213]
Step 6 of 6: tetraacyldisaccharide 4'-kinase (EC 2.7.1.130). Genes: lpxK (SAMN05216289_103243, A0A1I4W119)
  a lipid A disaccharide + ATP = a lipid IVA + ADP + H(+) [RHEA:67840]

Pathway: lipid IV(A) biosynthesis (glycolipid biosynthesis) in Dokdonella immobilis.
